Organism: Acinetobacter suaedae. Proteins placed by automatic annotation (unreviewed entries).

Sub-pathway: sn-glycerol 3-phosphate from glycerol
Step 1 of 1: glycerol kinase (EC 2.7.1.30). Genes: glpK (F2A31_10815, A0A5P1UV43)
  glycerol + ATP = sn-glycerol 3-phosphate + ADP + H(+) [RHEA:21644]

Pathway: glycerol degradation via glycerol kinase pathway (polyol metabolism) in Acinetobacter suaedae.
